Organism: Pisolithus tinctorius Marx 270. Proteins placed by automatic annotation (unreviewed entries).

Sub-pathway: 5-amino-1-(5-phospho-D-ribosyl)imidazole from N(2)-formyl-N(1)-(5-phospho-D-ribosyl)glycinamide
Step 1 of 2: phosphoribosylformylglycinamidine synthase (EC 6.3.5.3). Genes: M404DRAFT_257953 (A0A0C3KIF3)
  N(2)-formyl-N(1)-(5-phospho-beta-D-ribosyl)glycinamide + L-glutamine + ATP + H2O = 2-formamido-N(1)-(5-O-phospho-beta-D-ribosyl)acetamidine + L-glutamate + ADP + phosphate + H(+) [RHEA:17129]
Step 2 of 2: phosphoribosylformylglycinamidine cyclo-ligase (EC 6.3.3.1); phosphoribosylamine--glycine ligase (EC 6.3.4.13). Genes: M404DRAFT_8207 (A0A0C3PIS4)
  2-formamido-N(1)-(5-O-phospho-beta-D-ribosyl)acetamidine + ATP = 5-amino-1-(5-phospho-beta-D-ribosyl)imidazole + ADP + phosphate + H(+) [RHEA:23032]
  5-phospho-beta-D-ribosylamine + glycine + ATP = N(1)-(5-phospho-beta-D-ribosyl)glycinamide + ADP + phosphate + H(+) [RHEA:17453]

Sub-pathway: 5-amino-1-(5-phospho-D-ribosyl)imidazole-4-carboxylate from 5-amino-1-(5-phospho-D-ribosyl)imidazole (carboxylase route)
Step 1 of 1: phosphoribosylaminoimidazole carboxylase (EC 4.1.1.21). Genes: M404DRAFT_13556 (A0A0C3JNS1)
  5-amino-1-(5-phospho-D-ribosyl)imidazole-4-carboxylate + H(+) = 5-amino-1-(5-phospho-beta-D-ribosyl)imidazole + CO2 [RHEA:10792]

Sub-pathway: 5-amino-1-(5-phospho-D-ribosyl)imidazole-4-carboxamide from 5-amino-1-(5-phospho-D-ribosyl)imidazole-4-carboxylate
Step 2 of 2: adenylosuccinate lyase (EC 4.3.2.2). Genes: M404DRAFT_31464 (A0A0C3NB22)
  (2S)-2-[5-amino-1-(5-phospho-beta-D-ribosyl)imidazole-4-carboxamido]succinate = 5-amino-1-(5-phospho-beta-D-ribosyl)imidazole-4-carboxamide + fumarate [RHEA:23920]
  N(6)-(1,2-dicarboxyethyl)-AMP = fumarate + AMP [RHEA:16853]

Sub-pathway: IMP from 5-formamido-1-(5-phospho-D-ribosyl)imidazole-4-carboxamide
Step 1 of 1: IMP cyclohydrolase (EC 3.5.4.10); phosphoribosylaminoimidazolecarboxamide formyltransferase (EC 2.1.2.3). Genes: M404DRAFT_1001344 (A0A0C3P7L7)
  IMP + H2O = 5-formamido-1-(5-phospho-D-ribosyl)imidazole-4-carboxamide [RHEA:18445]
  (6R)-10-formyltetrahydrofolate + 5-amino-1-(5-phospho-beta-D-ribosyl)imidazole-4-carboxamide = 5-formamido-1-(5-phospho-D-ribosyl)imidazole-4-carboxamide + (6S)-5,6,7,8-tetrahydrofolate [RHEA:22192]

Sub-pathway: N(1)-(5-phospho-D-ribosyl)glycinamide from 5-phospho-alpha-D-ribose 1-diphosphate
Step 1 of 2: amidophosphoribosyltransferase (EC 2.4.2.14). Genes: M404DRAFT_12403 (A0A0C3PHF0)
  5-phospho-beta-D-ribosylamine + L-glutamate + diphosphate = 5-phospho-alpha-D-ribose 1-diphosphate + L-glutamine + H2O [RHEA:14905]

Not placed at a step:
Other members. Genes: M404DRAFT_1000397 (A0A0C3J7A6), M404DRAFT_997558 (A0A0C3P5W3)

Pathway: IMP biosynthesis via de novo pathway (purine metabolism) in Pisolithus tinctorius Marx 270.
